Pathway: Aminobenzoate degradation - Pseudomonas monteilii SB3078
KEGG pathway pmon00627
Organism: Pseudomonas monteilii SB3078 (Prokaryotes > Bacteria > other Gammaproteobacteria > Pseudomonas)
Projected from a reference pathway through KEGG orthologs, so not all of it need apply to this organism.
Class: Metabolism > Xenobiotics biodegradation and metabolism

Reactions
* Phenol => 4-Hydroxybenzoate. 4-Hydroxybenzoate <=> Phenol + CO2 (R01238, EC 4.1.1.61). Catalysed by flavin prenyltransferase: X969_01165.
* Crotonoyl-CoA => (S)-3-Hydroxybutanoyl-CoA. (S)-3-Hydroxybutanoyl-CoA <=> Crotonoyl-CoA + H2O (R03026, EC 4.2.1.17). Catalysed by enoyl-CoA hydratase: X969_12770, X969_06980.
* Benzamide => Benzoate. Benzamide + H2O <=> Benzoate + Ammonia (R05590, EC 3.5.1.4). Catalysed by amidase: X969_13455, X969_14285.
